# RNA processing > organelle machinery > RNA modification

Organism: Manihot esculenta
Source: MapMan bin assignment (MapMan store resource 540)

RNA processing > organelle machinery > RNA modification > tRNA maturation (2):
- LOC110605920 (tRNA modification GTPase MnmE)
- LOC110618032 (tRNA-specific 2-thiouridylase MnmA)

RNA processing > organelle machinery > RNA modification > C-to-U RNA editing (87):
LOC110600077, LOC110600504, LOC110600734, LOC110600895, LOC110601010, LOC110601127, LOC110601334, LOC110601372, LOC110602616, LOC110603047, LOC110603750, LOC110604520, LOC110604762, LOC110605289, LOC110605299, LOC110606892, LOC110606962, LOC110608487, LOC110608916, LOC110609663, LOC110609926, LOC110610825, LOC110611432, LOC110612126, LOC110612415,
LOC110612659, LOC110612976, LOC110612979, LOC110613502, LOC110614004, LOC110614206, LOC110614580, LOC110616556, LOC110616728, LOC110616913, LOC110616938, LOC110616969, LOC110617576, LOC110617632, LOC110618022, LOC110618284, LOC110618396, LOC110619275, LOC110620069, LOC110620145, LOC110620384, LOC110620591, LOC110620700, LOC110620792, LOC110620967,
LOC110621071, LOC110621989, LOC110622000, LOC110622289, LOC110622463, LOC110622860, LOC110623056, LOC110625068, LOC110625358, LOC110626497, LOC110626639, LOC110627040, LOC110627645, LOC110627703, LOC110628352, LOC110628564, LOC110628901, LOC110629605, LOC110629903, LOC110630579, LOC110630706, LOC110630832, LOC110630977, LOC122723485, LOC122724075,
LOC122724481, manes.02g157400, manes.03g102700, manes.04g072300, manes.06g011400, manes.06g012300, manes.08g037600, manes.09g167900, manes.11g038600, manes.13g056000, manes.15g079200, manes.17g017700

RNA processing > organelle machinery > RNA modification > A-to-I RNA editing (1):
LOC110618070

Identifier: 16.6.2
Parent bin: RNA processing > organelle machinery
Child terms with annotated genes: RNA processing > organelle machinery > RNA modification > tRNA maturation (2); RNA processing > organelle machinery > RNA modification > C-to-U RNA editing (87); RNA processing > organelle machinery > RNA modification > A-to-I RNA editing (1)
